EMBL GEMs Rhodothermus marinus DSM 4252: Arginine and proline metabolism
Organism: Rhodothermus marinus DSM 4252
25 reactions and 21 genes.
The model file names no subsystems; reactions are grouped by the subsystem or pathway that their identifiers have in BiGG, VMH, KEGG or MetaCyc, so a group may be only a fragment of its pathway.

reaction | equation | compartment | EC | gene rule | PMID
Acetylornithine deacetylase | N2-Acetyl-L-ornithine + H2O → Acetate + Ornithine | cytosol | 3.5.1.16 | WP_012844119.1 | -
Ornithine carbamoyltransferase | Carbamoyl phosphate + Ornithine ⇌ L-Citrulline + H+ + Phosphate | cytosol | 2.1.3.3 | WP_012843452.1 | -
Argininosuccinate synthase | L-Aspartate + ATP + L-Citrulline → AMP + N(omega)-(L-Arginino)succinate + H+ + Diphosphate | cytosol | 6.3.4.5 | WP_012843456.1 | -
Argininosuccinate lyase | N(omega)-(L-Arginino)succinate ⇌ L-Arginine + Fumarate | cytosol | 4.3.2.1 | WP_012844122.1 | -
Arginine decarboxylase | L-Arginine + H+ → Agmatine + CO2 | cytosol | 4.1.1.19 | WP_012843912.1 | -
Acetylornithine transaminase | N2-Acetyl-L-ornithine + 2-Oxoglutarate ⇌ N-Acetyl-L-glutamate 5-semialdehyde + L-Glutamate | cytosol | 2.6.1.11 | WP_012843453.1 | -
N-acetyl-g-glutamyl-phosphate reductase | N-Acetyl-L-glutamate 5-semialdehyde + Nicotinamide adenine dinucleotide phosphate + Phosphate ⇌ N-Acetyl-L-glutamyl 5-phosphate + H+ + Nicotinamide adenine dinucleotide phosphate - reduced | cytosol | 1.2.1.38 | WP_012843454.1 | -
N-acetylglutamate synthase | Acetyl-CoA + L-Glutamate → N-Acetyl-L-glutamate + Coenzyme A + H+ | cytosol | 2.3.1.1 | WP_012845061.1 | -
Acetylglutamate kinase | N-Acetyl-L-glutamate + ATP → N-Acetyl-L-glutamyl 5-phosphate + ADP | cytosol | 2.7.2.8 | WP_012843451.1 | -
Adenosylmethionine decarboxylase | S-Adenosyl-L-methionine + H+ → S-Adenosylmethioninamine + CO2 | cytosol | 4.1.1.50 | WP_012844842.1 | -
Spermidine synthase | S-Adenosylmethioninamine + Putrescine → 5-Methylthioadenosine + H+ + Spermidine | cytosol | 2.5.1.16 | WP_012844658.1 or WP_012844841.1 | -
5  methylthioadenosine phosphorylase | 5-Methylthioadenosine + Phosphate → Adenine + 5-Methylthio-5-deoxy-D-ribose 1-phosphate | cytosol | 2.4.2.28 | - | -
5-methylthioribose-1-phosphate isomerase | 5-Methylthio-5-deoxy-D-ribose 1-phosphate ⇌ 5-Methylthio-5-deoxy-D-ribulose 1-phosphate | cytosol | 5.3.1.23 | WP_012843989.1 | -
5-Methylthio-5-deoxy-D-ribulose 1-phosphate dehydratase | 5-Methylthio-5-deoxy-D-ribulose 1-phosphate → H2O + 2,3-diketo-5-methylthio-1-phosphopentane | cytosol | 4.2.1.109 | - | -
2,3-diketo-5-methylthio-1-phosphopentane degradation reaction | H2O + O2 + 2,3-diketo-5-methylthio-1-phosphopentane → Formate + 2 H+ + Phosphate + 2-keto-4-methylthiobutyrate | cytosol | - | - | -
Carbamoyl-phosphate synthase (glutamine-hydrolysing) | 2 ATP + L-Glutamine + H2O + Bicarbonate → 2 ADP + Carbamoyl phosphate + L-Glutamate + 2 H+ + Phosphate | cytosol | 6.3.5.5 | WP_012844493.1 or (WP_012844493.1 and WP_012844494.1) | -
Putrescine Transaminase | 2-Oxoglutarate + Putrescine → 4-Aminobutanal + L-Glutamate | cytosol | 2.6.1.82 | - | -
Aminobutyraldehyde dehydrogenase | 4-Aminobutanal + H2O + Nicotinamide adenine dinucleotide → 4-Aminobutanoate + 2 H+ + Nicotinamide adenine dinucleotide - reduced | cytosol | 1.2.1.3 | WP_014067569.1 | -
4-aminobutyrate transaminase | 4-Aminobutanoate + 2-Oxoglutarate → L-Glutamate + Succinic semialdehyde | cytosol | 2.6.1.19 | WP_041806387.1 | -
Succinate-semialdehyde dehydrogenase (NAD) | H2O + Nicotinamide adenine dinucleotide + Succinic semialdehyde → 2 H+ + Nicotinamide adenine dinucleotide - reduced + Succinate | cytosol | 1.2.1.24 | WP_012844500.1 | -
Succinate-semialdehyde dehydrogenase (NADP) | H2O + Nicotinamide adenine dinucleotide phosphate + Succinic semialdehyde → 2 H+ + Nicotinamide adenine dinucleotide phosphate - reduced + Succinate | cytosol | 1.2.1.79 | WP_012844500.1 | -
1-pyrroline-5-carboxylate dehydrogenase | 1-Pyrroline-5-carboxylate + 2 H2O + Nicotinamide adenine dinucleotide → L-Glutamate + H+ + Nicotinamide adenine dinucleotide - reduced | cytosol | 1.5.1.12 | WP_012843733.1 | -
Pyrroline-5-carboxylate reductase | 1-Pyrroline-5-carboxylate + 2 H+ + Nicotinamide adenine dinucleotide phosphate - reduced → Nicotinamide adenine dinucleotide phosphate + L-Proline | cytosol | 1.5.1.2 | WP_012844068.1 | -
Proline dehydrogenase | Flavin adenine dinucleotide oxidized + L-Proline → 1-Pyrroline-5-carboxylate + Flavin adenine dinucleotide reduced + H+ | cytosol | 1.5.99.8 | WP_012842701.1 | -
Pyrroline-5-carboxylate reductase(nadh) | 1-Pyrroline-5-carboxylate + 2 H+ + Nicotinamide adenine dinucleotide - reduced → Nicotinamide adenine dinucleotide + L-Proline | cytosol | 1.5.99.8 | WP_012844068.1 | -